Transport, extracellular in Chondromyces crocatus Cm c5
Subsystem of EMBL GEMs Chondromyces crocatus Cm c5, a genome-scale metabolic model of Chondromyces crocatus Cm c5. It holds 22 reactions and 15 genes.
The model file names no subsystems; reactions are grouped by the subsystem or pathway that their identifiers have in BiGG, VMH, KEGG or MetaCyc, so a group may be only a fragment of its pathway.

- Acetoacetate [extracellular space] + H+ [extracellular space] <=> Acetoacetate [cytosol] + H+ [cytosol]. Acetoacetate transport via proton symport, encoded by WP_050430489.1.
- Acetaldehyde [extracellular space] <=> Acetaldehyde [cytosol]. Acetaldehyde reversible transport, spontaneous (no gene).
- L-Arginine [extracellular space] + H+ [extracellular space] => L-Arginine [cytosol] + H+ [cytosol]. L arganine reversible transport via proton symport, encoded by WP_050428661.1.
- L-Aspartate [extracellular space] + 2 H+ [extracellular space] => L-Aspartate [cytosol] + 2 H+ [cytosol]. Aspartate transport via proton symport (2 H), encoded by WP_050430271.1.
- Butyrate (n-C4:0) [extracellular space] + H+ [extracellular space] <=> Butyrate (n-C4:0) [cytosol] + H+ [cytosol]. Butyrate transport via proton symport, reversible, encoded by WP_050430489.1.
- Benzoate [extracellular space] <=> Benzoate [cytosol]. Benzoate transport (diffusion), spontaneous (no gene).
- CO2 [extracellular space] <=> CO2 [cytosol]. CO2 transporter via diffusion, spontaneous (no gene).
- Fumarate [extracellular space] + 2 H+ [extracellular space] => Fumarate [cytosol] + 2 H+ [cytosol]. Fumarate transport via proton symport (2 H), encoded by WP_050430271.1.
- D-Glucose [extracellular space] + H+ [extracellular space] => D-Glucose [cytosol] + H+ [cytosol]. D-glucose transport in via proton symport, encoded by WP_050428637.1.
- H2O [extracellular space] <=> H2O [cytosol]. H2O transport via diffusion, spontaneous (no gene).
- Hydrogen sulfide [extracellular space] <=> Hydrogen sulfide [cytosol]. H2St, spontaneous (no gene).
- H+ [extracellular space] + Potassium [extracellular space] => H+ [cytosol] + Potassium [cytosol]. Potassium reversible transport  via proton symport, encoded by WP_050434300.1 or WP_050434623.1.
- H+ [extracellular space] + L-Lactate [extracellular space] <=> H+ [cytosol] + L-Lactate [cytosol]. L lactate reversible transport via proton symport, no gene assigned.
- 2 H+ [extracellular space] + L-Malate [extracellular space] => 2 H+ [cytosol] + L-Malate [cytosol]. Malate transport via proton symport (2 H), encoded by WP_050430271.1.
- H+ [extracellular space] + Melibiose [extracellular space] => H+ [cytosol] + Melibiose [cytosol]. Melibiose transport in via symport, no gene assigned.
- Sodium [cytosol] + H+ [extracellular space] => H+ [cytosol] + Sodium [extracellular space]. Sodium proton antiporter  HNA is 11, encoded by WP_050430004.1 or WP_050430005.1 or WP_050430006.1 or WP_050430007.1 or WP_050432676.1 or WP_082363423.1.
- Ammonium [extracellular space] <=> Ammonium [cytosol]. Ammonia reversible transport, encoded by WP_050429529.1 (can also be spontaneous).
- Nitric oxide [extracellular space] <=> Nitric oxide [cytosol]. NO transport (diffusion), no gene assigned.
- O2 [extracellular space] <=> O2 [cytosol]. O2 transport  diffusion, spontaneous (no gene).
- H+ [extracellular space] + Phosphate [extracellular space] <=> H+ [cytosol] + Phosphate [cytosol]. Phosphate reversible transport via symport, encoded by WP_050429992.1.
- Spermidine [cytosol] + H+ [extracellular space] => H+ [cytosol] + Spermidine [extracellular space]. Spermidine transport out via proton antiport, encoded by WP_050434629.1.
- 2 H+ [extracellular space] + Succinate [extracellular space] => 2 H+ [cytosol] + Succinate [cytosol]. Succinate transport via proton symport (2 H), encoded by WP_050430271.1.

Genes: WP_050430489.1, WP_050428661.1, WP_050430271.1, WP_050428637.1, WP_050434300.1, WP_050434623.1, WP_050430004.1, WP_050430005.1, WP_050430006.1, WP_050430007.1, WP_050432676.1, WP_082363423.1, WP_050429529.1, WP_050429992.1, WP_050434629.1